phaeogem Aureococcus anophagefferens: stearate biosynthesis III (fungi)
Organism: Aureococcus anophagefferens
6 reactions and 7 genes.

- a palmitoyl-[acp domain within a fatty acid synthase] + malonyl-CoA + H+ → a 3-oxooctadecanoyl-[acp domain within a fatty acid synthase] + CO2 + coenzyme A in the cytosol. Hexadecanoyl-[acyl-carrier-protein]:malonyl-[acyl-carrier-protein]  C-acyltransferase, encoded by EGB05706 and EGB04201 and EGB04112 and EGB03811.
- a 3-oxooctadecanoyl-[acp domain within a fatty acid synthase] + NADPH + H+ → a (3R)-3-hydroxyoctadecanoyl-[acp domain within a fatty acid synthase] + NADP+ in the cytosol. RXN-20769, encoded by EGB05706 and EGB04201 and EGB04112 and EGB03811.
- a (3R)-3-hydroxyoctadecanoyl-[acp domain within a fatty acid synthase] → a (2E)-octadec-2-enoyl-[acp domain within a fatty acid synthase] + H2O in the cytosol. RXN-20770, encoded by EGB05706 and EGB04201 and EGB04112 and EGB03811.
- a (2E)-octadec-2-enoyl-[acp domain within a fatty acid synthase] + NADPH + H+ → a stearoyl-[acp domain within a fatty acid synthase] + NADP+ in the cytosol. Enoyl-[acyl-carrier-protein] reductase [NADH], encoded by EGB05706 and EGB04201 and EGB04112 and EGB03811.
- a stearoyl-[acp domain within a fatty acid synthase] + coenzyme A → stearoyl-CoA + an [acyl carrier protein] domain within a fatty acid synthase in the cytosol. RXN3O-5304, encoded by EGB05706 and EGB04201 and EGB04112 and EGB03811.
- stearoyl-CoA + H2O → H+ + stearate + coenzyme A in the cytosol. fatty-acid-CoA thioesterase (octadecanoate), encoded by (EGB07608 and EGB06492) or (EGB11004).